sucrose degradation III (sucrose invertase)

Organism: Zea mays NC350
Source: MaizeGDB_E2P2_NC350 E2P2 pathway table (computationally predicted pathway/genome database)

Identifier: PWY-621
Synonyms: sucrose mobilization
Pathway class: Sucrose Degradation
Part of: superpathway of sucrose and starch metabolism I (non-photosynthetic tissue)
Evidence in the reference record: computational

Summary (from the reference record of this pathway):
In plants, sucrose is cleaved by either invertase or sucrose synthase. Invertase activity is found in the cytoplasm, vacuole, and apoplast, whereas sucrose cleavage by sucrose synthase is only found in the cytoplasm. Hexoses derived from sucrose degradation are used to meet the energy and substrate requirements for plant growth or are used in the synthesis of fructans, starch, and cellulose.

Reactions in order:
1. sucrose + H2O => β-D-fructofuranose + D-glucopyranose (EC 3.2.1.26, 3.2.1.48; 3.2.1.48-RXN)
   enzyme: beta-fructofuranosidase, encoded by Zm00036ab015490, Zm00036ab069330, Zm00036ab069340, Zm00036ab069350, Zm00036ab077690, Zm00036ab086230, Zm00036ab094750, Zm00036ab135010, Zm00036ab144080, Zm00036ab186920, Zm00036ab187390, Zm00036ab194960, Zm00036ab206350, Zm00036ab215410, Zm00036ab215420, Zm00036ab235200, Zm00036ab236450, Zm00036ab248840, Zm00036ab249310, Zm00036ab351000, Zm00036ab434740, Zm00036ab434750, Zm00036ab439990, Zm00036ab440530
2. D-glucopyranose + ATP => D-glucopyranose 6-phosphate + ADP + H+ (EC 2.7.1.1, 2.7.1.2; GLUCOKIN-RXN)
   enzyme: hexokinase, encoded by Zm00036ab079140, Zm00036ab116170, Zm00036ab124390, Zm00036ab145560, Zm00036ab157570, Zm00036ab158520, Zm00036ab292340, Zm00036ab294130, Zm00036ab302740, Zm00036ab364680, Zm00036ab374430, Zm00036ab393600, Zm00036ab439570
3. α-D-glucose 6-phosphate <=> β-D-fructofuranose 6-phosphate (EC 5.3.1.9; PGLUCISOM-RXN)
   enzyme: glucose-6-phosphate isomerase, encoded by Zm00036ab061040, Zm00036ab104040, Zm00036ab325310, Zm00036ab441550
4. β-D-fructofuranose + ATP => H+ + β-D-fructofuranose 6-phosphate + ADP (EC 2.7.1.4; FRUCTOKINASE-RXN)
   enzyme: fructokinase, encoded by Zm00036ab051790, Zm00036ab149130, Zm00036ab151730, Zm00036ab267270, Zm00036ab376900, Zm00036ab383240, Zm00036ab414970, Zm00036ab434460
   follows step 1

Genes (49): Zm00036ab015490, Zm00036ab069330, Zm00036ab069340, Zm00036ab069350, Zm00036ab077690, Zm00036ab086230, Zm00036ab094750, Zm00036ab135010, Zm00036ab144080, Zm00036ab186920, Zm00036ab187390, Zm00036ab194960, Zm00036ab206350, Zm00036ab215410, Zm00036ab215420, Zm00036ab235200, Zm00036ab236450, Zm00036ab248840, Zm00036ab249310, Zm00036ab351000, Zm00036ab434740, Zm00036ab434750, Zm00036ab439990, Zm00036ab440530, Zm00036ab079140, Zm00036ab116170, Zm00036ab124390, Zm00036ab145560, Zm00036ab157570, Zm00036ab158520, Zm00036ab292340, Zm00036ab294130, Zm00036ab302740, Zm00036ab364680, Zm00036ab374430, Zm00036ab393600, Zm00036ab439570, Zm00036ab061040, Zm00036ab104040, Zm00036ab325310, Zm00036ab441550, Zm00036ab051790, Zm00036ab149130, Zm00036ab151730, Zm00036ab267270, Zm00036ab376900, Zm00036ab383240, Zm00036ab414970, Zm00036ab434460
